Protein modification > phosphorylation > TKL protein kinase superfamily > receptor-like protein kinase (RLCK-X)
Triticum aestivum, MapMan bin assignment (PLAZA 5.0)

Identifier: 18.4.1.40
Parent bin: Protein modification > phosphorylation > TKL protein kinase superfamily

Genes assigned to this bin (6):
LOC123132459 LOC123165477 LOC123149497 LOC123136531 LOC123160109 LOC123144038
